Organism: Mesorhizobium neociceri. Proteins placed by automatic annotation (unreviewed entries).

Member: fructose-bisphosphate aldolase (EC 4.1.2.13). Genes: H0241_15170 (A0A838B6H3)
  beta-D-fructose 1,6-bisphosphate = D-glyceraldehyde 3-phosphate + dihydroxyacetone phosphate [RHEA:14729]

Pathway: Calvin cycle (carbohydrate biosynthesis) in Mesorhizobium neociceri.
